Pathway: Atrazine degradation - Tsukamurella tyrosinosolvens
KEGG pathway tsm00791
Organism: Tsukamurella tyrosinosolvens (Prokaryotes > Bacteria > Actinomycetota > Tsukamurella)
Projected from a reference pathway through KEGG orthologs, so not all of it need apply to this organism.
Class: Metabolism > Xenobiotics biodegradation and metabolism

[Reactions]
Urea => CO2. Urea + H2O <=> CO2 + 2 Ammonia (R00131, EC 3.5.1.5). Catalysed by urease subunit alpha: ASU32_08640; urease subunit beta: ASU32_08635; urease subunit gamma: ASU32_08630.
Urea => Urea-1-carboxylate. ATP + Urea + HCO3- <=> ADP + Orthophosphate + Urea-1-carboxylate (R00774, EC 6.3.4.6). Catalysed by urea/guanidine carboxylase: ASU32_08590.
Urea-1-carboxylate => CO2. Urea-1-carboxylate + H2O <=> 2 CO2 + 2 Ammonia (R00005, EC 3.5.1.54). Catalysed by allophanate hydrolase: ASU32_08595.
Urea => HCO3-. Urea + 2 H2O <=> HCO3- + 2 Ammonia (R13420, EC 3.5.1.5). Catalysed by urease subunit alpha: ASU32_08640; urease subunit beta: ASU32_08635; urease subunit gamma: ASU32_08630.
ATP + Guanidine + HCO3- <=> ADP + Orthophosphate + Carboxyguanidine (R13626, EC 6.3.4.26). Catalysed by urea/guanidine carboxylase: ASU32_08590.
Carboxyguanidine + H2O <=> Urea-1-carboxylate + Ammonia (R13628, EC 3.5.1.140). Catalysed by carboxyguanidine deiminase: ASU32_08580; carboxyguanidine deiminase: ASU32_08585.

[Compounds on the reference map, across all species]
CO2; Urea; HCO3-; Urea-1-carboxylate; Cyanamide; Atrazine; Hydroxyatrazine; N-Isopropylammelide; Cyanuric acid; Biuret; Deisopropylatrazine; Deisopropylhydroxyatrazine; N-Ethylammelide; Deethylatrazine; Deisopropyldeethylatrazine; Ammeline; Ammelide; 2-Chloro-4-hydroxy-6-amino-1,3,5-triazine; Melamine; Cyromazine; N-Cyclopropylammeline; N-Cyclopropylammelide; Guanidine; 1-Carboxybiuret; Urea-1,3-dicarboxylate; Guanylurea; Carboxyguanidine; Triuret
